Riboflavin biosynthesis in Legionella massiliensis

Class: Cofactor biosynthesis. Proteins placed by automatic annotation (unreviewed entries).

Sub-pathway: 2-hydroxy-3-oxobutyl phosphate from D-ribulose 5-phosphate
Step 1 of 1: 3,4-dihydroxy-2-butanone-4-phosphate synthase (EC 4.1.99.12). Genes: ribB (BN59_00767, A0A078KU47)
  D-ribulose 5-phosphate = (2S)-2-hydroxy-3-oxobutyl phosphate + formate + H(+) [RHEA:18457]
Step 1 of 1: 3,4-dihydroxy-2-butanone-4-phosphate synthase (EC 4.1.99.12); GTP cyclohydrolase II (EC 3.5.4.25). Genes: ribBA (BN59_02890, A0A078KVX1)
  D-ribulose 5-phosphate = (2S)-2-hydroxy-3-oxobutyl phosphate + formate + H(+) [RHEA:18457]
  GTP + 4 H2O = 2,5-diamino-6-hydroxy-4-(5-phosphoribosylamino)-pyrimidine + formate + 2 phosphate + 3 H(+) [RHEA:23704]

Sub-pathway: 5-amino-6-(D-ribitylamino)uracil from GTP
Step 2 of 4: diaminohydroxyphosphoribosylaminopyrimidine deaminase (EC 3.5.4.26); 5-amino-6-(5-phosphoribosylamino)uracil reductase (EC 1.1.1.193). Genes: ribD (BN59_02888, A0A078L3R0)
  2,5-diamino-6-hydroxy-4-(5-phosphoribosylamino)-pyrimidine + H2O + H(+) = 5-amino-6-(5-phospho-D-ribosylamino)uracil + NH4(+) [RHEA:21868]
  5-amino-6-(5-phospho-D-ribitylamino)uracil + NADP(+) = 5-amino-6-(5-phospho-D-ribosylamino)uracil + NADPH + H(+) [RHEA:17845]

Not placed at a step:
Other members. Genes: ribA (BN59_01874, A0A078KT18), ribH (BN59_00561, A0A078KWZ3), ribH1 (BN59_00560, A0A078KX64)
